Organism: Streptomyces griseoruber. Proteins placed by automatic annotation (unreviewed entries).

Sub-pathway: pyridoxine 5'-phosphate from D-erythrose 4-phosphate
Step 3 of 5: phosphoserine transaminase (EC 2.6.1.52). Genes: serC (AQJ64_26870, A0A101STZ5)
  O-phospho-L-serine + 2-oxoglutarate = 3-phosphooxypyruvate + L-glutamate [RHEA:14329]
  4-(phosphooxy)-L-threonine + 2-oxoglutarate = (R)-3-hydroxy-2-oxo-4-phosphooxybutanoate + L-glutamate [RHEA:16573]

Pathway: pyridoxine 5'-phosphate biosynthesis (cofactor biosynthesis) in Streptomyces griseoruber.
